Organism: Anopheles minimus. Proteins placed by automatic annotation (unreviewed entries).

Sub-pathway: glutathione from L-cysteine and L-glutamate
Step 1 of 2: glutamate--cysteine ligase (EC 6.3.2.2). Genes: AMIN002405 (A0A182VWF6)
  L-cysteine + L-glutamate + ATP = gamma-L-glutamyl-L-cysteine + ADP + phosphate + H(+) [RHEA:13285]
Step 2 of 2: glutathione synthase (EC 6.3.2.3). Genes: AMIN005281 (A0A182W4L8)
  gamma-L-glutamyl-L-cysteine + glycine + ATP = glutathione + ADP + phosphate + H(+) [RHEA:13557]

Not placed at a step:
Other members. Genes: AMIN008221 (A0A182WCY4)

Pathway: glutathione biosynthesis (sulfur metabolism) in Anopheles minimus.
